Protoporphyrin-IX biosynthesis in Campylobacter iguaniorum

Class: Porphyrin-containing compound metabolism. Proteins placed by automatic annotation (unreviewed entries).

Sub-pathway: 5-aminolevulinate from L-glutamyl-tRNA(Glu)
Step 1 of 2: glutamyl-tRNA reductase (EC 1.2.1.70). Genes: hemA (CIG1485E_0951, A0A076FG53)
  (S)-4-amino-5-oxopentanoate + tRNA(Glu) + NADP(+) = L-glutamyl-tRNA(Glu) + NADPH + H(+) [RHEA:12344]
Step 2 of 2: glutamate-1-semialdehyde 2,1-aminomutase (EC 5.4.3.8). Genes: hemL (CIG1485E_1217, A0A076FAR4)
  (S)-4-amino-5-oxopentanoate = 5-aminolevulinate [RHEA:14265]

Sub-pathway: coproporphyrinogen-III from 5-aminolevulinate
Step 1 of 4: porphobilinogen synthase (EC 4.2.1.24). Genes: hemB (CIG1485E_1527, A0A076FAW0)
  2 5-aminolevulinate = porphobilinogen + 2 H2O + H(+) [RHEA:24064]
Step 2 of 4: hydroxymethylbilane synthase (EC 2.5.1.61). Genes: hemC (CIG1485E_0948, A0A076F9Z7)
  4 porphobilinogen + H2O = hydroxymethylbilane + 4 NH4(+) [RHEA:13185]
Step 3 of 4: uroporphyrinogen-III synthase (EC 4.2.1.75). Genes: hemD (CIG1485E_1288, A0A076FAV2)
  hydroxymethylbilane = uroporphyrinogen III + H2O [RHEA:18965]
Step 4 of 4: uroporphyrinogen decarboxylase (EC 4.1.1.37). Genes: hemE (CIG1485E_0411, A0A076F9C5)
  uroporphyrinogen III + 4 H(+) = coproporphyrinogen III + 4 CO2 [RHEA:19865]

Sub-pathway: protoporphyrinogen-IX from coproporphyrinogen-III (AdoMet route)
Step 1 of 1: coproporphyrinogen dehydrogenase (EC 1.3.98.3). Genes: hemN2 (CIG1485E_1524, A0A076FDB2)
  coproporphyrinogen III + 2 S-adenosyl-L-methionine = protoporphyrinogen IX + 2 5'-deoxyadenosine + 2 L-methionine + 2 CO2 [RHEA:15425]

Sub-pathway: protoporphyrin-IX from protoporphyrinogen-IX
Step 1 of 1. Genes: CIG1485E_1600 (A0A076FBU8)
  protoporphyrinogen IX + 3 A = protoporphyrin IX + 3 AH2 [RHEA:62000]
